Organism: Fontibacillus phaseoli. Proteins placed by automatic annotation (unreviewed entries).

Member: pyridoxal 5'-phosphate synthase (glutamine hydrolyzing) (EC 4.3.3.6). Genes: pdxS (DFP94_11776, A0A369AZG2)
  aldehydo-D-ribose 5-phosphate + D-glyceraldehyde 3-phosphate + L-glutamine = pyridoxal 5'-phosphate + L-glutamate + phosphate + 3 H2O + H(+) [RHEA:31507]
Member: pyridoxal 5'-phosphate synthase (glutamine hydrolyzing) (EC 4.3.3.6); glutaminase (EC 3.5.1.2). Genes: pdxT (DFP94_11775, A0A369B421)
  aldehydo-D-ribose 5-phosphate + D-glyceraldehyde 3-phosphate + L-glutamine = pyridoxal 5'-phosphate + L-glutamate + phosphate + 3 H2O + H(+) [RHEA:31507]
  L-glutamine + H2O = L-glutamate + NH4(+) [RHEA:15889]

Pathway: pyridoxal 5'-phosphate biosynthesis (cofactor biosynthesis) in Fontibacillus phaseoli.
